EMBL GEMs Pseudomonas oryzae KCTC 32247: Histidine metabolism
Organism: Pseudomonas oryzae KCTC 32247
14 reactions and 16 genes.
The model file names no subsystems; reactions are grouped by the subsystem or pathway that their identifiers have in BiGG, VMH, KEGG or MetaCyc, so a group may be only a fragment of its pathway.

1. Phosphoribosylpyrophosphate synthetase (PRPPS), EC 2.7.6.1
   ATP + Alpha-D-Ribose 5-phosphate <=> AMP + H+ + 5-Phospho-alpha-D-ribose 1-diphosphate  (cytosol)
   Genes: WP_090350095.1 or WP_090351732.1

2. ATP phosphoribosyltransferase (ATPPRT), EC 2.4.2.17
   ATP + 5-Phospho-alpha-D-ribose 1-diphosphate => Diphosphate + 1-(5-Phosphoribosyl)-ATP  (cytosol)
   Genes: WP_090347115.1

3. Phosphoribosyl-ATP pyrophosphatase (PRATPP), EC 3.6.1.31
   H2O + 1-(5-Phosphoribosyl)-ATP => H+ + Diphosphate + 1-(5-Phosphoribosyl)-AMP  (cytosol)
   Genes: WP_090349632.1

4. Phosphoribosyl-AMP cyclohydrolase (PRAMPC), EC 3.5.4.19
   H2O + 1-(5-Phosphoribosyl)-AMP => 1-(5-Phosphoribosyl)-5-[(5-phosphoribosylamino)methylideneamino]imidazole-4-carboxamide  (cytosol)
   Genes: WP_090349631.1

5. 1-(5-phosphoribosyl)-5-[(5-phosphoribosylamino)methylideneamino)imidazole-4-carboxamide isomerase (PRMICI), EC 5.3.1.16
   1-(5-Phosphoribosyl)-5-[(5-phosphoribosylamino)methylideneamino]imidazole-4-carboxamide <=> 5-[(5-phospho-1-deoxyribulos-1-ylamino)methylideneamino]-1-(5-phosphoribosyl)imidazole-4-carboxamide  (cytosol)
   Genes: WP_090349959.1

6. Imidazole-glycerol-3-phosphate synthase (IG3PS), EC 4.1.3.-
   L-Glutamine + 5-[(5-phospho-1-deoxyribulos-1-ylamino)methylideneamino]-1-(5-phosphoribosyl)imidazole-4-carboxamide => 5-Amino-1-(5-Phospho-D-ribosyl)imidazole-4-carboxamide + D-erythro-1-(Imidazol-4-yl)glycerol 3-phosphate + L-Glutamate + H+  (cytosol)
   Genes: WP_090349956.1 and WP_090349962.1

7. Imidazoleglycerol-phosphate dehydratase (IGPDH), EC 4.2.1.19
   D-erythro-1-(Imidazol-4-yl)glycerol 3-phosphate => H2O + 3-(Imidazol-4-yl)-2-oxopropyl phosphate  (cytosol)
   Genes: WP_090349965.1

8. Histidinol-phosphate transaminase (HSTPT), EC 2.6.1.9
   L-Glutamate + 3-(Imidazol-4-yl)-2-oxopropyl phosphate => 2-Oxoglutarate + L-Histidinol phosphate  (cytosol)
   Genes: WP_090347117.1

9. Histidinol-phosphatase (HISTP), EC 3.1.3.15
   H2O + L-Histidinol phosphate => L-Histidinol + Phosphate  (cytosol)
   Genes: WP_090350921.1

10. Histidinol dehydrogenase (HISTD), EC 1.1.1.23
   H2O + L-Histidinol + 2 NAD+ => 3 H+ + L-Histidine + 2 NADH  (cytosol)
   Genes: WP_090347116.1

11. Histidase r (HISDr), EC 4.3.1.3
   L-Histidine => Ammonium + Urocanate  (cytosol)
   Genes: WP_090351096.1

12. Urocanase (URCN), EC 4.2.1.49
   H2O + Urocanate => 4-Imidazolone-5-propanoate  (cytosol)
   Genes: WP_090351098.1

13. Imidazolonepropionase (IZPN), EC 3.5.2.7
   H2O + 4-Imidazolone-5-propanoate => H+ + N-Formimidoyl-L-glutamate  (cytosol)
   Genes: WP_090351100.1

14. Formimidoylglutamase (FGLU), EC 3.5.3.8
   H+ + H2O + N-Formimidoyl-L-glutamate => L-Glutamate + Formamide  (cytosol)
   Genes: WP_090351099.1

Genes: WP_090347115.1, WP_090351099.1, WP_090351096.1, WP_090347116.1, WP_090350921.1, WP_090347117.1, WP_090349956.1, WP_090349962.1, WP_090349965.1, WP_090351100.1, WP_090349631.1, WP_090349632.1, WP_090349959.1, WP_090350095.1, WP_090351732.1, WP_090351098.1